Pathway: Glutathione metabolism - Malassezia restricta
KEGG pathway mrt00480
Organism: Malassezia restricta (Eukaryotes > Fungi > Basidiomycetes > Malasseziomycetes)
Genes are placed on KEGG's reference pathway by orthology. The organism may not use every step.
Class: Metabolism > Metabolism of other amino acids

Glutathione biosynthesis, glutamate => glutathione (module M00118, partly present)
1. L-Glutamate => gamma-L-Glutamyl-L-cysteine. ATP + L-Glutamate + L-Cysteine <=> ADP + Orthophosphate + gamma-L-Glutamyl-L-cysteine (R00894, EC 6.3.2.2). Catalysed by glutamate---cysteine ligase catalytic subunit: MRET_0457.
2. gamma-L-Glutamyl-L-cysteine => Glutathione. ATP + gamma-L-Glutamyl-L-cysteine + Glycine <=> ADP + Orthophosphate + Glutathione (R00497, EC 6.3.2.3). Catalysed by glutathione synthase: MRET_0087.

Further reactions
  5-Oxoproline => L-Glutamate. ATP + 5-Oxoproline + 2 H2O <=> ADP + Orthophosphate + L-Glutamate (R00251, EC 3.5.2.9). Catalysed by 5-oxoprolinase (ATP-hydrolysing): MRET_2077.
  NADPH + Glutathione disulfide => NADP+ + Glutathione. 2 Glutathione + NADP+ <=> Glutathione disulfide + NADPH + H+ (R00115, EC 1.8.1.7). Catalysed by glutathione reductase (NADPH): MRET_3023.
  Glutathione => Cys-Gly + L-Glutamate. Glutathione + H2O <=> Cys-Gly + L-Glutamate (R00494, EC 3.4.19.13). Catalysed by gamma-glutamyltranspeptidase / glutathione hydrolase: MRET_2277.
  Cys-Gly => Glycine + L-Cysteine. Cys-Gly + H2O <=> L-Cysteine + Glycine (R00899, EC 3.4.11.1, 3.4.13.-). Catalysed by cytosol aminopeptidase: MRET_4046; Cys-Gly metallodipeptidase DUG1: MRET_3267.
  Glutathione + L-Amino acid => (5-L-Glutamyl)-L-amino acid + Cys-Gly. Glutathione + L-Amino acid <=> Cys-Gly + (5-L-Glutamyl)-L-amino acid (R01262, EC 2.3.2.2). Catalysed by gamma-glutamyltranspeptidase / glutathione hydrolase: MRET_2277.
  RX + Glutathione => R-S-Glutathione. RX + Glutathione <=> Halide + R-S-Glutathione (R03522, EC 2.5.1.18). Catalysed by glutathione S-transferase: MRET_3776, MRET_4069.
  R-S-Glutathione => R-S-Cysteinylglycine + L-Glutamate. R-S-Glutathione + H2O <=> R-S-Cysteinylglycine + L-Glutamate (R03916, EC 2.3.2.2). Catalysed by gamma-glutamyltranspeptidase / glutathione hydrolase: MRET_2277.
  R-S-Cysteinylglycine => S-Substituted L-cysteine + Glycine. R-S-Cysteinylglycine + H2O <=> S-Substituted L-cysteine + Glycine (R04951, EC 3.4.11.1, 3.4.13.-). Catalysed by cytosol aminopeptidase: MRET_4046; Cys-Gly metallodipeptidase DUG1: MRET_3267.
  Glutathione <=> Cys-Gly + 5-Oxoproline (R11861, EC 4.3.2.7). Catalysed by glutathione-specific gamma-glutamylcyclotransferase: MRET_4076.
  Glutathione => Glutathione disulfide. 2 Glutathione + ROOH <=> Glutathione disulfide + H2O + ROH (R12578, EC 1.11.1.27). Catalysed by glutaredoxin/glutathione-dependent peroxiredoxin: MRET_2558.
  Tryparedoxin => Tryparedoxin disulfide. 2'-Deoxyribonucleoside diphosphate + Tryparedoxin disulfide + H2O <=> Ribonucleoside diphosphate + Tryparedoxin (R08363, EC 1.17.4.1). Catalysed by ribonucleoside-diphosphate reductase subunit M1: MRET_4377; ribonucleoside-diphosphate reductase subunit M2: MRET_4369.
  Trypanothione => Trypanothione disulfide. 2'-Deoxyribonucleoside diphosphate + Trypanothione disulfide + H2O <=> Ribonucleoside diphosphate + Trypanothione (R08364, EC 1.17.4.1). Catalysed by ribonucleoside-diphosphate reductase subunit M1: MRET_4377; ribonucleoside-diphosphate reductase subunit M2: MRET_4369.
  NADP+ => NADPH. Isocitrate + NADP+ <=> 2-Oxoglutarate + CO2 + NADPH + H+ (R00267, EC 1.1.1.42). Catalysed by isocitrate dehydrogenase: MRET_1991.
  NADP+ => NADPH. 6-Phospho-D-gluconate + NADP+ <=> D-Ribulose 5-phosphate + CO2 + NADPH + H+ (R01528, EC 1.1.1.44). Catalysed by 6-phosphogluconate dehydrogenase: MRET_2735.
  NADP+ => NADPH. beta-D-Glucose 6-phosphate + NADP+ <=> D-Glucono-1,5-lactone 6-phosphate + NADPH + H+ (R02736, EC 1.1.1.363, 1.1.1.49). Catalysed by glucose-6-phosphate 1-dehydrogenase: MRET_2160.
  L-Ornithine => Putrescine. L-Ornithine <=> Putrescine + CO2 (R00670, EC 4.1.1.17). Catalysed by ornithine decarboxylase: MRET_2260.
  Putrescine => Spermidine. S-Adenosylmethioninamine + Putrescine <=> 5'-Methylthioadenosine + Spermidine (R01920, EC 2.5.1.16). Catalysed by spermidine synthase / saccharopine dehydrogenase (NADP+, L-glutamate-forming): MRET_3829.
  Cadaverine => Aminopropylcadaverine. S-Adenosylmethioninamine + Cadaverine <=> 5'-Methylthioadenosine + Aminopropylcadaverine (R08359, EC 2.5.1.16). Catalysed by spermidine synthase / saccharopine dehydrogenase (NADP+, L-glutamate-forming): MRET_3829.
